Organism: Hymenobacter sedentarius. Proteins placed by automatic annotation (unreviewed entries).

Sub-pathway: 2-oxobutanoate from L-threonine
Step 1 of 1: threonine ammonia-lyase (EC 4.3.1.19). Genes: ilvA (AUC43_10135, A0A0U4AXE6)
  L-threonine = 2-oxobutanoate + NH4(+) [RHEA:22108]

Sub-pathway: L-isoleucine from 2-oxobutanoate
Step 1 of 4: acetolactate synthase (EC 2.2.1.6). Genes: AUC43_10125 (A0A0U4BFT1), AUC43_10120 (A0A0U4BNQ2)
  2 pyruvate + H(+) = (2S)-2-acetolactate + CO2 [RHEA:25249]
Step 3 of 4: dihydroxy-acid dehydratase (EC 4.2.1.9). Genes: ilvD (AUC43_10115, A0A0U4CB48)
  (2R,3R)-2,3-dihydroxy-3-methylpentanoate = (S)-3-methyl-2-oxopentanoate + H2O [RHEA:27694]
  (2R)-2,3-dihydroxy-3-methylbutanoate = 3-methyl-2-oxobutanoate + H2O [RHEA:24809]
Step 4 of 4: branched-chain-amino-acid transaminase (EC 2.6.1.42). Genes: ilvE (AUC43_10110, A0A0U4C585)
  L-leucine + 2-oxoglutarate = 4-methyl-2-oxopentanoate + L-glutamate [RHEA:18321]
  L-valine + 2-oxoglutarate = 3-methyl-2-oxobutanoate + L-glutamate [RHEA:24813]
  L-isoleucine + 2-oxoglutarate = (S)-3-methyl-2-oxopentanoate + L-glutamate [RHEA:24801]
Step 4 of 4: branched-chain-amino-acid transaminase (EC 2.6.1.42). Genes: AUC43_10375 (A0A0U4CB98)
  L-valine + 2-oxoglutarate = 3-methyl-2-oxobutanoate + L-glutamate [RHEA:24813]
  L-leucine + 2-oxoglutarate = 4-methyl-2-oxopentanoate + L-glutamate [RHEA:18321]
  L-isoleucine + 2-oxoglutarate = (S)-3-methyl-2-oxopentanoate + L-glutamate [RHEA:24801]

Not placed at a step:
Other members. Genes: AUC43_10130 (A0A0U4AB51)

Pathway: L-isoleucine biosynthesis (amino-acid biosynthesis) in Hymenobacter sedentarius.
